Type IV secretion system in Hathewaya histolytica NCTC503

Genome GCF_901482605.1 (Clostridia); 2 of 18 orthologous groups present.

- VirD4, Type IV secretion/DNA transfer system ATPase VirD4/TraG/TraD (COG3505): FGL08_RS06350 (WP_138209981.1, 765 aa)
- TraF, Type IV secretion/DNA transfer system protease TraF (COG4959): FGL08_RS02310 (WP_138209275.1, 180 aa)
Not found in this genome: VirB1 (COG6031), VirB2 (COG3838), VirB3 (COG3702), VirB4 (COG3451), VirB5 (COG6032), VirB6 (COG3704), VirB7 (COG6033), VirB8 (COG3736), VirB9 (COG3504), VirB10 (COG2948), VirB11 (COG0630), VirD2 (COG3843), VirJ (COG3946), TrbD (COG5268), TrbF (COG3701), TrbL (COG3846)
